Aminosugar metabolism in Agrobacterium tumefaciens F2
Subsystem of AGORA2 Agrobacterium tumefaciens F2, a genome-scale metabolic model of Agrobacterium tumefaciens F2, version 2.01. It holds 16 reactions and 24 genes.

reaction | equation | compartment | EC | gene rule | PMID
Hexosaminidase | N,N-diacetylchitobiose + H2O <=> 2 N-acetyl-D-glucosamine | cytosol | 3.2.1.52 | g.23531.CDS.390 | -
N-Acetylglucosamine 2-Epimerase | N-acetyl-D-glucosamine <=> N-acetyl-D-mannosamine | cytosol | 5.1.3.8 | g.23531.CDS.1233 | -
N-Acetyl-D-Mannosamine Kinase | N-acetyl-D-mannosamine + ATP => N-acetyl-D-mannosamine 6-phosphate(2-) + ADP + H+ | cytosol | 2.7.1.60 | g.23531.CDS.778 | -
N-acetylmannosamine 6-phosphate epimerase | N-acetyl-D-mannosamine 6-phosphate(2-) <=> N-acetyl-D-glucosamine 6-phosphate(2-) | cytosol | 5.1.3.9 | g.23531.CDS.5192 | -
Phosphoacetylglucosamine Mutase | N-acetyl-D-glucosamine 6-phosphate(2-) <=> N-Acetyl-D-glucosamine 1-phosphate | cytosol | 5.4.2.3 | g.23531.CDS.749 | -
UDP-N-Acetylglucosamine Diphosphorylase | N-Acetyl-D-glucosamine 1-phosphate + H+ + UTP => Diphosphate + UDP-N-acetyl-alpha-D-glucosamine(2-) | cytosol | 2.7.7.23 | 1050720.3.peg.2060 | -
UDP-N-Acetylglucosamine 4-Epimerase | UDP-N-acetyl-alpha-D-glucosamine(2-) <=> UDP-N-acetyl-D-galactosamine(2-) | cytosol | 5.1.3.7 | g.23531.CDS.1411 or g.23531.CDS.4085 or g.23531.CDS.3045 or g.23531.CDS.540 or g.23531.CDS.4548 or g.23531.CDS.4672 or g.23531.CDS.2004 | -
UDP-N-acetylglucosamine acyltransferase | (R)-3-Hydroxytetradecanoyl-[acyl-carrier protein] + UDP-N-acetyl-alpha-D-glucosamine(2-) <=> acyl carrier protein + UDP-3-O-(3-hydroxytetradecanoyl)-N-acetylglucosamine | cytosol | 2.3.1.129 | g.23531.CDS.2073 | -
UDP-N-acetylglucosamine 1-carboxyvinyltransferase (EC 2.5.1.7) | Phosphoenolpyruvate + UDP-N-acetyl-alpha-D-glucosamine(2-) <=> phosphate + UDP-N-acetyl-3-O-(1-carboxyvinyl)-D-glucosamine | cytosol | 2.5.1.7 | g.23531.CDS.1224 | -
N-Acetylglucosamine-6-Phosphate Deacetylase | N-acetyl-D-glucosamine 6-phosphate(2-) + H2O => Acetate + D-Glucosamine 6-phosphate | cytosol | 3.5.1.25 | g.23531.CDS.207 | -
Glucosamine-6-Phosphate Deaminase | D-Glucosamine 6-phosphate + H2O => D-Fructose 6-phosphate + Ammonium | cytosol | 3.5.99.6 | g.23531.CDS.369 | -
Glutamine-Fructose-6-Phosphate Transaminase | D-Fructose 6-phosphate + L-glutamine => D-Glucosamine 6-phosphate + L-glutamate | cytosol | 2.6.1.16 | 1050720.3.peg.2061 or 1050720.3.peg.5090 | -
N-Acetylglucosamine Kinase | N-acetyl-D-glucosamine + ATP => N-acetyl-D-glucosamine 6-phosphate(2-) + ADP + H+ | cytosol | 2.7.1.59 | - | -
CDPglucose 4,6-hydro-lyase | CDPglucose => CDP-4-dehydro-6-deoxy-D-glucose + H2O | cytosol | 4.2.1.45 | g.23531.CDS.3180 or g.23531.CDS.2966 | -
beta-1,4-N-acetylmannosaminyltransferase | UDP-N-acetyl-D-mannosamine + Undecaprenyl diphospho N-acetyl-glucosamine <=> N-Acetyl-beta-D-mannosaminyl-1,4-N-acetyl-D- glucosaminyldiphosphoundecaprenol + H+ + UDP | cytosol | 2.4.1.187 | g.23531.CDS.941 or g.23531.CDS.485 | -
UDPgalactopyranose mutase | UDP-D-galactose(2-) => UDP-D-galacto-1,4-furanose | cytosol | 5.4.99.9 | g.23531.CDS.3342 | -

Genes: g.23531.CDS.1233, g.23531.CDS.749, g.23531.CDS.207, g.23531.CDS.390, g.23531.CDS.5192, g.23531.CDS.778, g.23531.CDS.3180, g.23531.CDS.2966, g.23531.CDS.369, 1050720.3.peg.2061, 1050720.3.peg.5090, g.23531.CDS.941, g.23531.CDS.485, g.23531.CDS.1411, g.23531.CDS.4085, g.23531.CDS.3045, g.23531.CDS.540, g.23531.CDS.4548, g.23531.CDS.4672, g.23531.CDS.2004, g.23531.CDS.2073, g.23531.CDS.1224, 1050720.3.peg.2060, g.23531.CDS.3342